EMBL GEMs Carnobacterium iners LMG26642: Inorganic Ion Transport and Metabolism
Organism: Carnobacterium iners LMG26642
20 reactions and 8 genes.
The model file names no subsystems; reactions are grouped by the subsystem or pathway that their identifiers have in BiGG, VMH, KEGG or MetaCyc, so a group may be only a fragment of its pathway.

reaction | equation | compartment | EC | gene rule | PMID
Cadmium (+2) transport in via permease (no H+) | Cadmium [periplasm] => Cadmium [cytosol] | several | - | WP_085559236.1 | -
Cuprous Oxidase (Cu+1) | 4 Cu+ + 4 H+ + O2 => 4 Cu2+ + 2 H2O | periplasm | 1.16.3 | WP_085559208.1 | -
Copper transport in via permease (no H+) | Cu2+ [periplasm] => Cu2+ [cytosol] | several | - | WP_085559236.1 | -
FMNH2-dependent monooxygenase (methanesulfonate) | Reduced FMN + Methanesulfonate + O2 => Formaldehyde + FMN + H+ + H2O + Sulfite | cytosol | 1.14.14.5 | - | -
Iron (II) transport via ABC system (periplasm) | ATP [cytosol] + H2O [cytosol] + Fe2+ [periplasm] => ADP [cytosol] + Fe2+ [cytosol] + H+ [cytosol] + Phosphate [cytosol] | several | - | WP_085559988.1 | -
Iron (II) transport in via proton symport (periplasm) | Fe2+ [periplasm] + H+ [periplasm] => Fe2+ [cytosol] + H+ [cytosol] | several | - | WP_085559827.1 | -
Iron (+2) transport in via permease (no H+) | Fe2+ [periplasm] => Fe2+ [cytosol] | several | - | WP_085559236.1 | -
Ferroxidase | 4 Fe2+ + 4 H+ + O2 => 4 Fe3+ + 2 H2O | periplasm | 1.16.3.1 | WP_085559208.1 | -
Iron (III) transport via ABC system (periplasm to cytoplasm) | ATP [cytosol] + H2O [cytosol] + Fe3+ [periplasm] => ADP [cytosol] + Fe3+ [cytosol] + H+ [cytosol] + Phosphate [cytosol] | several | 3.6.3.30 | - | -
Potassium transport in via proton symport (periplasm) | H+ [periplasm] + Potassium [periplasm] => H+ [cytosol] + Potassium [cytosol] | several | - | WP_085559549.1 | -
Magnesium (Mg+2) ABC transporter (ubtake, periplasm) | ATP [cytosol] + H2O [cytosol] + Magnesium [periplasm] => ADP [cytosol] + H+ [cytosol] + Magnesium [cytosol] + Phosphate [cytosol] | several | 3.6.3.2 | WP_085559504.1 or WP_085559523.1 | -
Ammonia reversible transport (periplasm) | Ammonium [periplasm] <=> Ammonium [cytosol] | several | - | none (spontaneous) | -
O2 transport via diffusion (periplasm) | O2 [periplasm] <=> O2 [cytosol] | several | - | none (spontaneous) | -
Phosphate transport via ABC system (uptake, periplasm) | ATP [cytosol] + H2O [cytosol] + Phosphate [periplasm] => ADP [cytosol] + H+ [cytosol] + 2 Phosphate [cytosol] | several | 3.6.3.27 | - | -
Salmochelin S4 Fe III transport via ABC system periplasm | ATP [cytosol] + H2O [cytosol] + Salmochelin-S4-Fe-III [periplasm] => ADP [cytosol] + H+ [cytosol] + Phosphate [cytosol] + Salmochelin-S4-Fe-III [cytosol] | several | - | - | -
Salmochelin S4 Fe III reduction Fe III unloading | Reduced FMN + 2 Salmochelin-S4-Fe-III => 2 Fe2+ + FMN + 2 H+ + 2 Salmochelin-S4 | cytosol | - | - | -
Salmochelin S4 transport secretion periplasm | H+ [periplasm] + Salmochelin-S4 [periplasm] => H+ [cytosol] + Salmochelin-S4 [extracellular space] | several | - | - | -
Zinc transport in via permease (no H+) | Zinc [periplasm] => Zinc [cytosol] | several | - | WP_085559236.1 | -
Cobalt (Co+2) ABC transporter (periplasm) | ATP [cytosol] + Co2+ [cytosol] + H2O [cytosol] => ADP [cytosol] + H+ [cytosol] + Phosphate [cytosol] + Co2+ [periplasm] | several | - | WP_085559248.1 | -
Cobalt transport in via permease (no H+) | Co2+ [periplasm] => Co2+ [cytosol] | several | - | WP_085559236.1 | -

Genes: WP_085559236.1, WP_085559248.1, WP_085559208.1, WP_085559988.1, WP_085559827.1, WP_085559549.1, WP_085559504.1, WP_085559523.1